Organism: Secale cereale
Source: MapMan bin assignment (PLAZA 5.0)

Genes assigned to this bin (2):
- GWHGASIY019797
- GWHGASIY029480

MapMan bin: Phytohormone action > brassinosteroid > perception and signal transduction > receptor complex > receptor kinase inhibitor (BKI)
Identifier: 11.3.2.1.3
Parent bin: Phytohormone action > brassinosteroid > perception and signal transduction > receptor complex
